Cobalamine/B12 biosynthesis in Candidatus Fervidibacter sacchari PD1

Genome GCF_030520105.1 (Other_Bacteria); 4 of 24 orthologous groups present.

- CysG, Uroporphyrinogen-III C-methyltransferase (COG0007; EC 2.1.1.107): Q2T83_RS02385 (WP_259097579.1, 444 aa)
  uroporphyrinogen III + 2 S-adenosyl-L-methionine = precorrin-2 + 2 S-adenosyl-L-homocysteine + H(+)
- CobL, Precorrin-6B methylase 2 (COG2242; EC 2.1.1.132): Q2T83_RS09760 (WP_259099588.1, 324 aa)
  precorrin-6B + 2 S-adenosyl-L-methionine = precorrin-8X + 2 S-adenosyl-L-homocysteine + CO2 + 3 H(+)
- PduO, Cob(II)alamin adenosyltransferase (COG2096; EC 2.5.1.17): Q2T83_RS00495 (WP_259100734.1, 186 aa)
  (1) 2 cob(II)alamin + reduced [electron-transfer flavoprotein] + 2 ATP = 2 adenosylcob(III)alamin + 2 triphosphate + oxidized [electron-transfer flavoprotein] + 3 H(+). (2) 2 cob(II)yrinate a,c diamide + reduced [electron-transfer flavoprotein] + 2 ATP = 2 adenosylcob(III)yrinate a,c-diamide + 2 triphosphate + oxidized [electron-transfer flavoprotein] + 3 H(+)
- SirB, Sirohydrochlorin ferrochelatase (COG2138; EC 4.99.1.3): Q2T83_RS13890 (WP_259096413.1, 211 aa)
  (1) Co-sirohydrochlorin + 2 H(+) = sirohydrochlorin + Co(2+). (2) Co-precorrin-2 + 3 H(+) = precorrin-2 + Co(2+)
Not found in this genome: CobF (COG2243), CobJ (COG1010), CobM (COG2875), CobK (COG2099), CobL (COG2241), CobH (COG2082), CobB (COG1797), CobN (COG1429), CobT2 (COG4547), BtuR (COG2109), CobQ (COG1492), CbiB (COG1270), CobY (COG2266), CobU (COG2087), CobS (COG0368), CbiK (COG4822), CbiG (COG2073), CbiD (COG1903), CobT (COG2038), CbiZ (COG1865)
